Organism: Amborella trichopoda
Source: PlantRegMap (part 1 of 2)
Method: promoter scan with the factor's binding motif, no further support

Genes with the motif in their promoter (1410):
evm_27.TU.AmTr_v1.0_scaffold00039.34 evm_27.TU.AmTr_v1.0_scaffold00074.11 evm_27.TU.AmTr_v1.0_scaffold00059.39 evm_27.TU.AmTr_v1.0_scaffold00001.295 evm_27.TU.AmTr_v1.0_scaffold00055.105 evm_27.TU.AmTr_v1.0_scaffold00010.123 evm_27.TU.AmTr_v1.0_scaffold00037.44 evm_27.TU.AmTr_v1.0_scaffold00113.10 evm_27.TU.AmTr_v1.0_scaffold00064.89 evm_27.TU.AmTr_v1.0_scaffold00071.129 evm_27.TU.AmTr_v1.0_scaffold00019.214 evm_27.TU.AmTr_v1.0_scaffold00059.219 evm_27.TU.AmTr_v1.0_scaffold00065.197 evm_27.TU.AmTr_v1.0_scaffold00014.90 evm_27.TU.AmTr_v1.0_scaffold03871.1 evm_27.TU.AmTr_v1.0_scaffold00062.120 evm_27.TU.AmTr_v1.0_scaffold00944.1 evm_27.TU.AmTr_v1.0_scaffold00064.36 evm_27.TU.AmTr_v1.0_scaffold00039.134 evm_27.TU.AmTr_v1.0_scaffold00028.7 evm_27.TU.AmTr_v1.0_scaffold00040.267 evm_27.TU.AmTr_v1.0_scaffold00008.195 evm_27.TU.AmTr_v1.0_scaffold00017.272 evm_27.TU.AmTr_v1.0_scaffold00070.50 evm_27.TU.AmTr_v1.0_scaffold00106.35
evm_27.TU.AmTr_v1.0_scaffold00023.91 evm_27.TU.AmTr_v1.0_scaffold00021.204 evm_27.TU.AmTr_v1.0_scaffold00012.245 evm_27.TU.AmTr_v1.0_scaffold01439.1 evm_27.TU.AmTr_v1.0_scaffold00034.100 evm_27.TU.AmTr_v1.0_scaffold00035.18 evm_27.TU.AmTr_v1.0_scaffold00040.205 evm_27.TU.AmTr_v1.0_scaffold00033.248 evm_27.TU.AmTr_v1.0_scaffold00026.105 evm_27.TU.AmTr_v1.0_scaffold00073.52 evm_27.TU.AmTr_v1.0_scaffold00062.212 evm_27.TU.AmTr_v1.0_scaffold00068.70 evm_27.TU.AmTr_v1.0_scaffold00031.111 evm_27.TU.AmTr_v1.0_scaffold00075.48 evm_27.TU.AmTr_v1.0_scaffold00152.28 evm_27.TU.AmTr_v1.0_scaffold00059.63 evm_27.TU.AmTr_v1.0_scaffold00071.169 evm_27.TU.AmTr_v1.0_scaffold00179.5 evm_27.TU.AmTr_v1.0_scaffold00011.169 evm_27.TU.AmTr_v1.0_scaffold00017.148 evm_27.TU.AmTr_v1.0_scaffold00007.48 evm_27.TU.AmTr_v1.0_scaffold00034.11 evm_27.TU.AmTr_v1.0_scaffold00509.1 evm_27.TU.AmTr_v1.0_scaffold00031.71 evm_27.TU.AmTr_v1.0_scaffold00010.105
evm_27.TU.AmTr_v1.0_scaffold00209.1 evm_27.TU.AmTr_v1.0_scaffold00055.8 evm_27.TU.AmTr_v1.0_scaffold00169.24 evm_27.TU.AmTr_v1.0_scaffold00040.125 evm_27.TU.AmTr_v1.0_scaffold00072.14 evm_27.TU.AmTr_v1.0_scaffold00077.203 evm_27.TU.AmTr_v1.0_scaffold00124.24 evm_27.TU.AmTr_v1.0_scaffold00002.261 evm_27.TU.AmTr_v1.0_scaffold00008.201 evm_27.TU.AmTr_v1.0_scaffold00011.211 evm_27.TU.AmTr_v1.0_scaffold00049.53 evm_27.TU.AmTr_v1.0_scaffold00012.88 evm_27.TU.AmTr_v1.0_scaffold00145.12 evm_27.TU.AmTr_v1.0_scaffold00042.33 evm_27.TU.AmTr_v1.0_scaffold00001.233 evm_27.TU.AmTr_v1.0_scaffold00073.34 evm_27.TU.AmTr_v1.0_scaffold00002.101 evm_27.TU.AmTr_v1.0_scaffold00009.123 evm_27.TU.AmTr_v1.0_scaffold00133.10 evm_27.TU.AmTr_v1.0_scaffold00142.70 evm_27.TU.AmTr_v1.0_scaffold00036.70 evm_27.TU.AmTr_v1.0_scaffold00002.136 evm_27.TU.AmTr_v1.0_scaffold00042.65 evm_27.TU.AmTr_v1.0_scaffold00006.33 evm_27.TU.AmTr_v1.0_scaffold00019.258
evm_27.TU.AmTr_v1.0_scaffold00023.208 evm_27.TU.AmTr_v1.0_scaffold00024.278 evm_27.TU.AmTr_v1.0_scaffold00156.23 evm_27.TU.AmTr_v1.0_scaffold00028.16 evm_27.TU.AmTr_v1.0_scaffold00129.20 evm_27.TU.AmTr_v1.0_scaffold00069.128 evm_27.TU.AmTr_v1.0_scaffold00039.227 evm_27.TU.AmTr_v1.0_scaffold00057.56 evm_27.TU.AmTr_v1.0_scaffold00062.55 evm_27.TU.AmTr_v1.0_scaffold00016.178 evm_27.TU.AmTr_v1.0_scaffold00075.63 evm_27.TU.AmTr_v1.0_scaffold00032.2 evm_27.TU.AmTr_v1.0_scaffold00032.213 evm_27.TU.AmTr_v1.0_scaffold00135.38 evm_27.TU.AmTr_v1.0_scaffold00002.8 evm_27.TU.AmTr_v1.0_scaffold00055.153 evm_27.TU.AmTr_v1.0_scaffold00057.215 evm_27.TU.AmTr_v1.0_scaffold00026.95 evm_27.TU.AmTr_v1.0_scaffold00023.98 evm_27.TU.AmTr_v1.0_scaffold00004.266 evm_27.TU.AmTr_v1.0_scaffold00162.38 evm_27.TU.AmTr_v1.0_scaffold00111.4 evm_27.TU.AmTr_v1.0_scaffold00075.39 evm_27.TU.AmTr_v1.0_scaffold00010.448 evm_27.TU.AmTr_v1.0_scaffold00034.16
evm_27.TU.AmTr_v1.0_scaffold00085.84 evm_27.TU.AmTr_v1.0_scaffold00156.24 evm_27.TU.AmTr_v1.0_scaffold00044.112 evm_27.TU.AmTr_v1.0_scaffold00387.1 evm_27.TU.AmTr_v1.0_scaffold00051.67 evm_27.TU.AmTr_v1.0_scaffold00210.3 evm_27.TU.AmTr_v1.0_scaffold00013.165 evm_27.TU.AmTr_v1.0_scaffold00028.57 evm_27.TU.AmTr_v1.0_scaffold00407.1 evm_27.TU.AmTr_v1.0_scaffold00073.23 evm_27.TU.AmTr_v1.0_scaffold00099.52 evm_27.TU.AmTr_v1.0_scaffold00059.155 evm_27.TU.AmTr_v1.0_scaffold00023.101 evm_27.TU.AmTr_v1.0_scaffold01134.1 evm_27.TU.AmTr_v1.0_scaffold00010.314 evm_27.TU.AmTr_v1.0_scaffold00055.58 evm_27.TU.AmTr_v1.0_scaffold00002.26 evm_27.TU.AmTr_v1.0_scaffold00044.18 evm_27.TU.AmTr_v1.0_scaffold00036.126 evm_27.TU.AmTr_v1.0_scaffold00019.266 evm_27.TU.AmTr_v1.0_scaffold00008.84 evm_27.TU.AmTr_v1.0_scaffold00002.539 evm_27.TU.AmTr_v1.0_scaffold00067.144 evm_27.TU.AmTr_v1.0_scaffold00052.120 evm_27.TU.AmTr_v1.0_scaffold00001.588
evm_27.TU.AmTr_v1.0_scaffold00059.3 evm_27.TU.AmTr_v1.0_scaffold00001.122 evm_27.TU.AmTr_v1.0_scaffold00048.183 evm_27.TU.AmTr_v1.0_scaffold00064.7 evm_27.TU.AmTr_v1.0_scaffold00007.329 evm_27.TU.AmTr_v1.0_scaffold00161.30 evm_27.TU.AmTr_v1.0_scaffold00001.285 evm_27.TU.AmTr_v1.0_scaffold00044.27 evm_27.TU.AmTr_v1.0_scaffold00182.11 evm_27.TU.AmTr_v1.0_scaffold00165.11 evm_27.TU.AmTr_v1.0_scaffold00016.364 evm_27.TU.AmTr_v1.0_scaffold00034.3 evm_27.TU.AmTr_v1.0_scaffold00182.24 evm_27.TU.AmTr_v1.0_scaffold00047.149 evm_27.TU.AmTr_v1.0_scaffold00029.443 evm_27.TU.AmTr_v1.0_scaffold00081.67 evm_27.TU.AmTr_v1.0_scaffold00001.479 evm_27.TU.AmTr_v1.0_scaffold00035.1 evm_27.TU.AmTr_v1.0_scaffold00003.108 evm_27.TU.AmTr_v1.0_scaffold00007.24 evm_27.TU.AmTr_v1.0_scaffold00091.41 evm_27.TU.AmTr_v1.0_scaffold00003.363 evm_27.TU.AmTr_v1.0_scaffold00053.96 evm_27.TU.AmTr_v1.0_scaffold00012.6 evm_27.TU.AmTr_v1.0_scaffold00119.7
evm_27.TU.AmTr_v1.0_scaffold00167.15 evm_27.TU.AmTr_v1.0_scaffold00063.93 evm_27.TU.AmTr_v1.0_scaffold00007.300 evm_27.TU.AmTr_v1.0_scaffold00119.58 evm_27.TU.AmTr_v1.0_scaffold00105.60 evm_27.TU.AmTr_v1.0_scaffold00025.167 evm_27.TU.AmTr_v1.0_scaffold00039.133 evm_27.TU.AmTr_v1.0_scaffold00018.108 evm_27.TU.AmTr_v1.0_scaffold00009.36 evm_27.TU.AmTr_v1.0_scaffold00061.2 evm_27.TU.AmTr_v1.0_scaffold00023.57 evm_27.TU.AmTr_v1.0_scaffold00001.249 evm_27.TU.AmTr_v1.0_scaffold00056.211 evm_27.TU.AmTr_v1.0_scaffold00002.630 evm_27.TU.AmTr_v1.0_scaffold00135.41 evm_27.TU.AmTr_v1.0_scaffold00050.38 evm_27.TU.AmTr_v1.0_scaffold00085.96 evm_27.TU.AmTr_v1.0_scaffold00021.295 evm_27.TU.AmTr_v1.0_scaffold00021.65 evm_27.TU.AmTr_v1.0_scaffold00018.154 evm_27.TU.AmTr_v1.0_scaffold00133.18 evm_27.TU.AmTr_v1.0_scaffold00002.493 evm_27.TU.AmTr_v1.0_scaffold00019.461 evm_27.TU.AmTr_v1.0_scaffold00024.297 evm_27.TU.AmTr_v1.0_scaffold00025.55
evm_27.TU.AmTr_v1.0_scaffold00003.133 evm_27.TU.AmTr_v1.0_scaffold00040.12 evm_27.TU.AmTr_v1.0_scaffold00034.23 evm_27.TU.AmTr_v1.0_scaffold00114.42 evm_27.TU.AmTr_v1.0_scaffold00081.14 evm_27.TU.AmTr_v1.0_scaffold00023.89 evm_27.TU.AmTr_v1.0_scaffold00011.152 evm_27.TU.AmTr_v1.0_scaffold00119.10 evm_27.TU.AmTr_v1.0_scaffold00136.30 evm_27.TU.AmTr_v1.0_scaffold00013.226 evm_27.TU.AmTr_v1.0_scaffold00128.4 evm_27.TU.AmTr_v1.0_scaffold00010.377 evm_27.TU.AmTr_v1.0_scaffold00032.274 evm_27.TU.AmTr_v1.0_scaffold00008.141 evm_27.TU.AmTr_v1.0_scaffold00031.101 evm_27.TU.AmTr_v1.0_scaffold00051.92 evm_27.TU.AmTr_v1.0_scaffold00016.179 evm_27.TU.AmTr_v1.0_scaffold00221.7 evm_27.TU.AmTr_v1.0_scaffold00053.174 evm_27.TU.AmTr_v1.0_scaffold00007.215 evm_27.TU.AmTr_v1.0_scaffold00068.56 evm_27.TU.AmTr_v1.0_scaffold00171.13 evm_27.TU.AmTr_v1.0_scaffold00001.432 evm_27.TU.AmTr_v1.0_scaffold00119.8 evm_27.TU.AmTr_v1.0_scaffold00001.367
evm_27.TU.AmTr_v1.0_scaffold00042.6 evm_27.TU.AmTr_v1.0_scaffold00032.201 evm_27.TU.AmTr_v1.0_scaffold00002.376 evm_27.TU.AmTr_v1.0_scaffold00038.218 evm_27.TU.AmTr_v1.0_scaffold00566.1 evm_27.TU.AmTr_v1.0_scaffold00051.26 evm_27.TU.AmTr_v1.0_scaffold00037.85 evm_27.TU.AmTr_v1.0_scaffold00012.78 evm_27.TU.AmTr_v1.0_scaffold00122.52 evm_27.TU.AmTr_v1.0_scaffold00110.57 evm_27.TU.AmTr_v1.0_scaffold00044.180 evm_27.TU.AmTr_v1.0_scaffold00008.178 evm_27.TU.AmTr_v1.0_scaffold00004.249 evm_27.TU.AmTr_v1.0_scaffold00061.238 evm_27.TU.AmTr_v1.0_scaffold00017.279 evm_27.TU.AmTr_v1.0_scaffold00353.4 evm_27.TU.AmTr_v1.0_scaffold00047.181 evm_27.TU.AmTr_v1.0_scaffold00004.244 evm_27.TU.AmTr_v1.0_scaffold00029.355 evm_27.TU.AmTr_v1.0_scaffold00173.8 evm_27.TU.AmTr_v1.0_scaffold00041.9 evm_27.TU.AmTr_v1.0_scaffold00062.224 evm_27.TU.AmTr_v1.0_scaffold00158.19 evm_27.TU.AmTr_v1.0_scaffold00053.9 evm_27.TU.AmTr_v1.0_scaffold00007.286
evm_27.TU.AmTr_v1.0_scaffold00203.4 evm_27.TU.AmTr_v1.0_scaffold00031.65 evm_27.TU.AmTr_v1.0_scaffold00010.333 evm_27.TU.AmTr_v1.0_scaffold00172.11 evm_27.TU.AmTr_v1.0_scaffold00037.36 evm_27.TU.AmTr_v1.0_scaffold00024.192 evm_27.TU.AmTr_v1.0_scaffold00028.105 evm_27.TU.AmTr_v1.0_scaffold00013.51 evm_27.TU.AmTr_v1.0_scaffold00064.64 evm_27.TU.AmTr_v1.0_scaffold00149.61 evm_27.TU.AmTr_v1.0_scaffold00021.127 evm_27.TU.AmTr_v1.0_scaffold00133.36 evm_27.TU.AmTr_v1.0_scaffold00192.2 evm_27.TU.AmTr_v1.0_scaffold00071.218 evm_27.TU.AmTr_v1.0_scaffold04606.1 evm_27.TU.AmTr_v1.0_scaffold03418.1 evm_27.TU.AmTr_v1.0_scaffold00099.69 evm_27.TU.AmTr_v1.0_scaffold00002.224 evm_27.TU.AmTr_v1.0_scaffold00018.1 evm_27.TU.AmTr_v1.0_scaffold00002.158 evm_27.TU.AmTr_v1.0_scaffold00001.447 evm_27.TU.AmTr_v1.0_scaffold00029.360 evm_27.TU.AmTr_v1.0_scaffold00021.219 evm_27.TU.AmTr_v1.0_scaffold00040.242 evm_27.TU.AmTr_v1.0_scaffold00016.366
evm_27.TU.AmTr_v1.0_scaffold00017.13 evm_27.TU.AmTr_v1.0_scaffold00068.41 evm_27.TU.AmTr_v1.0_scaffold00026.11 evm_27.TU.AmTr_v1.0_scaffold00085.9 evm_27.TU.AmTr_v1.0_scaffold00013.211 evm_27.TU.AmTr_v1.0_scaffold00034.4 evm_27.TU.AmTr_v1.0_scaffold00209.4 evm_27.TU.AmTr_v1.0_scaffold00008.96 evm_27.TU.AmTr_v1.0_scaffold00003.430 evm_27.TU.AmTr_v1.0_scaffold00146.50 evm_27.TU.AmTr_v1.0_scaffold00053.155 evm_27.TU.AmTr_v1.0_scaffold00127.25 evm_27.TU.AmTr_v1.0_scaffold00055.102 evm_27.TU.AmTr_v1.0_scaffold00192.1 evm_27.TU.AmTr_v1.0_scaffold00005.167 evm_27.TU.AmTr_v1.0_scaffold00095.135 evm_27.TU.AmTr_v1.0_scaffold00023.245 evm_27.TU.AmTr_v1.0_scaffold00092.143 evm_27.TU.AmTr_v1.0_scaffold00017.219 evm_27.TU.AmTr_v1.0_scaffold00001.475 evm_27.TU.AmTr_v1.0_scaffold00036.122 evm_27.TU.AmTr_v1.0_scaffold00106.92 evm_27.TU.AmTr_v1.0_scaffold00057.235 evm_27.TU.AmTr_v1.0_scaffold00068.133 evm_27.TU.AmTr_v1.0_scaffold00046.160
evm_27.TU.AmTr_v1.0_scaffold00158.10 evm_27.TU.AmTr_v1.0_scaffold00049.136 evm_27.TU.AmTr_v1.0_scaffold00133.32 evm_27.TU.AmTr_v1.0_scaffold00131.76 evm_27.TU.AmTr_v1.0_scaffold00142.23 evm_27.TU.AmTr_v1.0_scaffold00020.126 evm_27.TU.AmTr_v1.0_scaffold00119.97 evm_27.TU.AmTr_v1.0_scaffold00033.222 evm_27.TU.AmTr_v1.0_scaffold00148.68 evm_27.TU.AmTr_v1.0_scaffold00020.122 evm_27.TU.AmTr_v1.0_scaffold00059.211 evm_27.TU.AmTr_v1.0_scaffold00027.66 evm_27.TU.AmTr_v1.0_scaffold00584.1 evm_27.TU.AmTr_v1.0_scaffold00167.25 evm_27.TU.AmTr_v1.0_scaffold00030.22 evm_27.TU.AmTr_v1.0_scaffold00001.56 evm_27.TU.AmTr_v1.0_scaffold00042.2 evm_27.TU.AmTr_v1.0_scaffold00089.21 evm_27.TU.AmTr_v1.0_scaffold00073.16 evm_27.TU.AmTr_v1.0_scaffold00060.99 evm_27.TU.AmTr_v1.0_scaffold00007.392 evm_27.TU.AmTr_v1.0_scaffold00004.41 evm_27.TU.AmTr_v1.0_scaffold00142.28 evm_27.TU.AmTr_v1.0_scaffold00043.91 evm_27.TU.AmTr_v1.0_scaffold00050.27
evm_27.TU.AmTr_v1.0_scaffold00130.73 evm_27.TU.AmTr_v1.0_scaffold00023.113 evm_27.TU.AmTr_v1.0_scaffold00144.38 evm_27.TU.AmTr_v1.0_scaffold00050.24 evm_27.TU.AmTr_v1.0_scaffold00003.60 evm_27.TU.AmTr_v1.0_scaffold00002.548 evm_27.TU.AmTr_v1.0_scaffold00033.237 evm_27.TU.AmTr_v1.0_scaffold00119.83 evm_27.TU.AmTr_v1.0_scaffold00022.335 evm_27.TU.AmTr_v1.0_scaffold00141.21 evm_27.TU.AmTr_v1.0_scaffold00001.439 evm_27.TU.AmTr_v1.0_scaffold00100.57 evm_27.TU.AmTr_v1.0_scaffold00074.121 evm_27.TU.AmTr_v1.0_scaffold00110.84 evm_27.TU.AmTr_v1.0_scaffold00040.195 evm_27.TU.AmTr_v1.0_scaffold00001.109 evm_27.TU.AmTr_v1.0_scaffold00001.11 evm_27.TU.AmTr_v1.0_scaffold00062.195 evm_27.TU.AmTr_v1.0_scaffold00058.17 evm_27.TU.AmTr_v1.0_scaffold00024.268 evm_27.TU.AmTr_v1.0_scaffold00080.92 evm_27.TU.AmTr_v1.0_scaffold00088.115 evm_27.TU.AmTr_v1.0_scaffold00033.80 evm_27.TU.AmTr_v1.0_scaffold00108.15 evm_27.TU.AmTr_v1.0_scaffold00017.292
evm_27.TU.AmTr_v1.0_scaffold00064.23 evm_27.TU.AmTr_v1.0_scaffold00001.388 evm_27.TU.AmTr_v1.0_scaffold00001.538 evm_27.TU.AmTr_v1.0_scaffold00036.5 evm_27.TU.AmTr_v1.0_scaffold00146.47 evm_27.TU.AmTr_v1.0_scaffold00012.127 evm_27.TU.AmTr_v1.0_scaffold00043.11 evm_27.TU.AmTr_v1.0_scaffold00060.155 evm_27.TU.AmTr_v1.0_scaffold00097.18 evm_27.TU.AmTr_v1.0_scaffold00071.188 evm_27.TU.AmTr_v1.0_scaffold00004.201 evm_27.TU.AmTr_v1.0_scaffold00115.7 evm_27.TU.AmTr_v1.0_scaffold00013.200 evm_27.TU.AmTr_v1.0_scaffold00038.174 evm_27.TU.AmTr_v1.0_scaffold00136.33 evm_27.TU.AmTr_v1.0_scaffold00070.136 evm_27.TU.AmTr_v1.0_scaffold00039.99 evm_27.TU.AmTr_v1.0_scaffold00001.199 evm_27.TU.AmTr_v1.0_scaffold00038.104 evm_27.TU.AmTr_v1.0_scaffold00040.9 evm_27.TU.AmTr_v1.0_scaffold00090.107 evm_27.TU.AmTr_v1.0_scaffold00034.45 evm_27.TU.AmTr_v1.0_scaffold00029.405 evm_27.TU.AmTr_v1.0_scaffold00074.3 evm_27.TU.AmTr_v1.0_scaffold00062.223
evm_27.TU.AmTr_v1.0_scaffold00197.4 evm_27.TU.AmTr_v1.0_scaffold00062.240 evm_27.TU.AmTr_v1.0_scaffold00012.147 evm_27.TU.AmTr_v1.0_scaffold00105.36 evm_27.TU.AmTr_v1.0_scaffold00051.40 evm_27.TU.AmTr_v1.0_scaffold00101.62 evm_27.TU.AmTr_v1.0_scaffold00146.17 evm_27.TU.AmTr_v1.0_scaffold00050.31 evm_27.TU.AmTr_v1.0_scaffold00003.132 evm_27.TU.AmTr_v1.0_scaffold00006.46 evm_27.TU.AmTr_v1.0_scaffold00002.280 evm_27.TU.AmTr_v1.0_scaffold00224.3 evm_27.TU.AmTr_v1.0_scaffold00002.230 evm_27.TU.AmTr_v1.0_scaffold00163.12 evm_27.TU.AmTr_v1.0_scaffold00012.175 evm_27.TU.AmTr_v1.0_scaffold00006.154 evm_27.TU.AmTr_v1.0_scaffold00685.1 evm_27.TU.AmTr_v1.0_scaffold00007.38 evm_27.TU.AmTr_v1.0_scaffold00002.503 evm_27.TU.AmTr_v1.0_scaffold00006.138 evm_27.TU.AmTr_v1.0_scaffold00043.4 evm_27.TU.AmTr_v1.0_scaffold00121.11 evm_27.TU.AmTr_v1.0_scaffold00049.281 evm_27.TU.AmTr_v1.0_scaffold00004.42 evm_27.TU.AmTr_v1.0_scaffold00021.103
evm_27.TU.AmTr_v1.0_scaffold00004.264 evm_27.TU.AmTr_v1.0_scaffold00038.108 evm_27.TU.AmTr_v1.0_scaffold00030.5 evm_27.TU.AmTr_v1.0_scaffold00019.195 evm_27.TU.AmTr_v1.0_scaffold00023.168 evm_27.TU.AmTr_v1.0_scaffold00100.59 evm_27.TU.AmTr_v1.0_scaffold00052.71 evm_27.TU.AmTr_v1.0_scaffold00247.3 evm_27.TU.AmTr_v1.0_scaffold00066.21 evm_27.TU.AmTr_v1.0_scaffold00451.1 evm_27.TU.AmTr_v1.0_scaffold00002.410 evm_27.TU.AmTr_v1.0_scaffold00022.305 evm_27.TU.AmTr_v1.0_scaffold00002.561 evm_27.TU.AmTr_v1.0_scaffold00058.144 evm_27.TU.AmTr_v1.0_scaffold00010.524 evm_27.TU.AmTr_v1.0_scaffold00059.228 evm_27.TU.AmTr_v1.0_scaffold00007.246 evm_27.TU.AmTr_v1.0_scaffold00066.10 evm_27.TU.AmTr_v1.0_scaffold00044.249 evm_27.TU.AmTr_v1.0_scaffold00017.20 evm_27.TU.AmTr_v1.0_scaffold00118.29 evm_27.TU.AmTr_v1.0_scaffold00035.45 evm_27.TU.AmTr_v1.0_scaffold00087.2 evm_27.TU.AmTr_v1.0_scaffold00161.25 evm_27.TU.AmTr_v1.0_scaffold00009.34
evm_27.TU.AmTr_v1.0_scaffold00171.9 evm_27.TU.AmTr_v1.0_scaffold00019.338 evm_27.TU.AmTr_v1.0_scaffold00006.17 evm_27.TU.AmTr_v1.0_scaffold00045.169 evm_27.TU.AmTr_v1.0_scaffold00002.197 evm_27.TU.AmTr_v1.0_scaffold00061.84 evm_27.TU.AmTr_v1.0_scaffold00051.54 evm_27.TU.AmTr_v1.0_scaffold00002.274 evm_27.TU.AmTr_v1.0_scaffold00017.270 evm_27.TU.AmTr_v1.0_scaffold05149.1 evm_27.TU.AmTr_v1.0_scaffold00057.85 evm_27.TU.AmTr_v1.0_scaffold00105.7 evm_27.TU.AmTr_v1.0_scaffold00025.141 evm_27.TU.AmTr_v1.0_scaffold02000.1 evm_27.TU.AmTr_v1.0_scaffold00098.37 evm_27.TU.AmTr_v1.0_scaffold00002.299 evm_27.TU.AmTr_v1.0_scaffold00116.48 evm_27.TU.AmTr_v1.0_scaffold00097.46 evm_27.TU.AmTr_v1.0_scaffold00016.65 evm_27.TU.AmTr_v1.0_scaffold00128.15 evm_27.TU.AmTr_v1.0_scaffold00075.8 evm_27.TU.AmTr_v1.0_scaffold00008.109 evm_27.TU.AmTr_v1.0_scaffold00002.481 evm_27.TU.AmTr_v1.0_scaffold00038.139 evm_27.TU.AmTr_v1.0_scaffold00140.31
evm_27.TU.AmTr_v1.0_scaffold00043.38 evm_27.TU.AmTr_v1.0_scaffold00156.18 evm_27.TU.AmTr_v1.0_scaffold00169.9 evm_27.TU.AmTr_v1.0_scaffold00016.45 evm_27.TU.AmTr_v1.0_scaffold00032.56 evm_27.TU.AmTr_v1.0_scaffold00005.88 evm_27.TU.AmTr_v1.0_scaffold00056.106 evm_27.TU.AmTr_v1.0_scaffold00186.21 evm_27.TU.AmTr_v1.0_scaffold00202.16 evm_27.TU.AmTr_v1.0_scaffold00013.161 evm_27.TU.AmTr_v1.0_scaffold00003.332 evm_27.TU.AmTr_v1.0_scaffold00032.226 evm_27.TU.AmTr_v1.0_scaffold00090.4 evm_27.TU.AmTr_v1.0_scaffold00060.72 evm_27.TU.AmTr_v1.0_scaffold00146.67 evm_27.TU.AmTr_v1.0_scaffold00023.65 evm_27.TU.AmTr_v1.0_scaffold00082.18 evm_27.TU.AmTr_v1.0_scaffold00107.45 evm_27.TU.AmTr_v1.0_scaffold00051.52 evm_27.TU.AmTr_v1.0_scaffold00149.3 evm_27.TU.AmTr_v1.0_scaffold00012.319 evm_27.TU.AmTr_v1.0_scaffold00001.76 evm_27.TU.AmTr_v1.0_scaffold00131.75 evm_27.TU.AmTr_v1.0_scaffold00022.126 evm_27.TU.AmTr_v1.0_scaffold00029.447
evm_27.TU.AmTr_v1.0_scaffold00014.89 evm_27.TU.AmTr_v1.0_scaffold00021.242 evm_27.TU.AmTr_v1.0_scaffold00133.57 evm_27.TU.AmTr_v1.0_scaffold00045.108 evm_27.TU.AmTr_v1.0_scaffold00060.85 evm_27.TU.AmTr_v1.0_scaffold00024.210 evm_27.TU.AmTr_v1.0_scaffold00057.88 evm_27.TU.AmTr_v1.0_scaffold00074.60 evm_27.TU.AmTr_v1.0_scaffold00039.117 evm_27.TU.AmTr_v1.0_scaffold00037.55 evm_27.TU.AmTr_v1.0_scaffold00002.412 evm_27.TU.AmTr_v1.0_scaffold00018.135 evm_27.TU.AmTr_v1.0_scaffold00028.67 evm_27.TU.AmTr_v1.0_scaffold00073.47 evm_27.TU.AmTr_v1.0_scaffold00039.47 evm_27.TU.AmTr_v1.0_scaffold00069.28 evm_27.TU.AmTr_v1.0_scaffold00009.368 evm_27.TU.AmTr_v1.0_scaffold00012.236 evm_27.TU.AmTr_v1.0_scaffold00113.15 evm_27.TU.AmTr_v1.0_scaffold00022.66 evm_27.TU.AmTr_v1.0_scaffold00036.125 evm_27.TU.AmTr_v1.0_scaffold00125.11 evm_27.TU.AmTr_v1.0_scaffold00023.164 evm_27.TU.AmTr_v1.0_scaffold00061.165 evm_27.TU.AmTr_v1.0_scaffold00449.1
evm_27.TU.AmTr_v1.0_scaffold00007.155 evm_27.TU.AmTr_v1.0_scaffold00097.33 evm_27.TU.AmTr_v1.0_scaffold00129.92 evm_27.TU.AmTr_v1.0_scaffold00070.26 evm_27.TU.AmTr_v1.0_scaffold00133.22 evm_27.TU.AmTr_v1.0_scaffold00122.44 evm_27.TU.AmTr_v1.0_scaffold00008.207 evm_27.TU.AmTr_v1.0_scaffold00033.36 evm_27.TU.AmTr_v1.0_scaffold00051.66 evm_27.TU.AmTr_v1.0_scaffold00112.33 evm_27.TU.AmTr_v1.0_scaffold00080.67 evm_27.TU.AmTr_v1.0_scaffold00099.135 evm_27.TU.AmTr_v1.0_scaffold00012.276 evm_27.TU.AmTr_v1.0_scaffold00005.56 evm_27.TU.AmTr_v1.0_scaffold00025.40 evm_27.TU.AmTr_v1.0_scaffold00088.90 evm_27.TU.AmTr_v1.0_scaffold00066.42 evm_27.TU.AmTr_v1.0_scaffold00001.282 evm_27.TU.AmTr_v1.0_scaffold00006.39 evm_27.TU.AmTr_v1.0_scaffold00012.373 evm_27.TU.AmTr_v1.0_scaffold00048.202 evm_27.TU.AmTr_v1.0_scaffold00140.26 evm_27.TU.AmTr_v1.0_scaffold00100.11 evm_27.TU.AmTr_v1.0_scaffold00014.137 evm_27.TU.AmTr_v1.0_scaffold00069.57
evm_27.TU.AmTr_v1.0_scaffold00111.83 evm_27.TU.AmTr_v1.0_scaffold00040.48 evm_27.TU.AmTr_v1.0_scaffold00099.19 evm_27.TU.AmTr_v1.0_scaffold00031.76 evm_27.TU.AmTr_v1.0_scaffold00028.108 evm_27.TU.AmTr_v1.0_scaffold00040.65 evm_27.TU.AmTr_v1.0_scaffold00039.42 evm_27.TU.AmTr_v1.0_scaffold00010.170 evm_27.TU.AmTr_v1.0_scaffold00009.427 evm_27.TU.AmTr_v1.0_scaffold00058.74 evm_27.TU.AmTr_v1.0_scaffold00022.129 evm_27.TU.AmTr_v1.0_scaffold00068.179 evm_27.TU.AmTr_v1.0_scaffold00032.132 evm_27.TU.AmTr_v1.0_scaffold00010.127 evm_27.TU.AmTr_v1.0_scaffold00141.1 evm_27.TU.AmTr_v1.0_scaffold00069.166 evm_27.TU.AmTr_v1.0_scaffold00013.71 evm_27.TU.AmTr_v1.0_scaffold00014.36 evm_27.TU.AmTr_v1.0_scaffold00026.72 evm_27.TU.AmTr_v1.0_scaffold00043.47 evm_27.TU.AmTr_v1.0_scaffold00082.6 evm_27.TU.AmTr_v1.0_scaffold00073.19 evm_27.TU.AmTr_v1.0_scaffold00006.134 evm_27.TU.AmTr_v1.0_scaffold00005.141 evm_27.TU.AmTr_v1.0_scaffold00058.53
evm_27.TU.AmTr_v1.0_scaffold00046.84 evm_27.TU.AmTr_v1.0_scaffold00009.422 evm_27.TU.AmTr_v1.0_scaffold00035.8 evm_27.TU.AmTr_v1.0_scaffold00038.1 evm_27.TU.AmTr_v1.0_scaffold00077.186 evm_27.TU.AmTr_v1.0_scaffold00039.13 evm_27.TU.AmTr_v1.0_scaffold00019.362 evm_27.TU.AmTr_v1.0_scaffold00041.42 evm_27.TU.AmTr_v1.0_scaffold00019.56 evm_27.TU.AmTr_v1.0_scaffold00024.321 evm_27.TU.AmTr_v1.0_scaffold00014.31 evm_27.TU.AmTr_v1.0_scaffold00108.23 evm_27.TU.AmTr_v1.0_scaffold00029.28 evm_27.TU.AmTr_v1.0_scaffold00040.61 evm_27.TU.AmTr_v1.0_scaffold00111.25 evm_27.TU.AmTr_v1.0_scaffold00011.12 evm_27.TU.AmTr_v1.0_scaffold00002.290 evm_27.TU.AmTr_v1.0_scaffold00045.58 evm_27.TU.AmTr_v1.0_scaffold04055.1 evm_27.TU.AmTr_v1.0_scaffold00046.38 evm_27.TU.AmTr_v1.0_scaffold00098.38 evm_27.TU.AmTr_v1.0_scaffold00180.4 evm_27.TU.AmTr_v1.0_scaffold00010.142 evm_27.TU.AmTr_v1.0_scaffold00014.70 evm_27.TU.AmTr_v1.0_scaffold00097.34
evm_27.TU.AmTr_v1.0_scaffold00057.157 evm_27.TU.AmTr_v1.0_scaffold00078.4 evm_27.TU.AmTr_v1.0_scaffold00086.66 evm_27.TU.AmTr_v1.0_scaffold00146.57 evm_27.TU.AmTr_v1.0_scaffold00049.26 evm_27.TU.AmTr_v1.0_scaffold00031.53 evm_27.TU.AmTr_v1.0_scaffold00284.1 evm_27.TU.AmTr_v1.0_scaffold00060.153 evm_27.TU.AmTr_v1.0_scaffold00043.12 evm_27.TU.AmTr_v1.0_scaffold00221.3 evm_27.TU.AmTr_v1.0_scaffold00044.134 evm_27.TU.AmTr_v1.0_scaffold00103.71 evm_27.TU.AmTr_v1.0_scaffold00153.20 evm_27.TU.AmTr_v1.0_scaffold00041.18 evm_27.TU.AmTr_v1.0_scaffold00156.27 evm_27.TU.AmTr_v1.0_scaffold00156.31 evm_27.TU.AmTr_v1.0_scaffold00049.130 evm_27.TU.AmTr_v1.0_scaffold00053.15 evm_27.TU.AmTr_v1.0_scaffold00110.2 evm_27.TU.AmTr_v1.0_scaffold00022.315 evm_27.TU.AmTr_v1.0_scaffold00070.39 evm_27.TU.AmTr_v1.0_scaffold00028.34 evm_27.TU.AmTr_v1.0_scaffold00036.67 evm_27.TU.AmTr_v1.0_scaffold00095.145 evm_27.TU.AmTr_v1.0_scaffold00031.46
evm_27.TU.AmTr_v1.0_scaffold00060.16 evm_27.TU.AmTr_v1.0_scaffold00294.2 evm_27.TU.AmTr_v1.0_scaffold00028.123 evm_27.TU.AmTr_v1.0_scaffold00964.1 evm_27.TU.AmTr_v1.0_scaffold00048.34 evm_27.TU.AmTr_v1.0_scaffold00032.273 evm_27.TU.AmTr_v1.0_scaffold00001.399 evm_27.TU.AmTr_v1.0_scaffold00003.370 evm_27.TU.AmTr_v1.0_scaffold00001.151 evm_27.TU.AmTr_v1.0_scaffold00038.56 evm_27.TU.AmTr_v1.0_scaffold00019.351 evm_27.TU.AmTr_v1.0_scaffold00005.87 evm_27.TU.AmTr_v1.0_scaffold00006.84 evm_27.TU.AmTr_v1.0_scaffold00089.44 evm_27.TU.AmTr_v1.0_scaffold00113.27 evm_27.TU.AmTr_v1.0_scaffold00100.38 evm_27.TU.AmTr_v1.0_scaffold00110.1 evm_27.TU.AmTr_v1.0_scaffold00084.13 evm_27.TU.AmTr_v1.0_scaffold00004.194 evm_27.TU.AmTr_v1.0_scaffold00068.65 evm_27.TU.AmTr_v1.0_scaffold00028.48 evm_27.TU.AmTr_v1.0_scaffold00131.28 evm_27.TU.AmTr_v1.0_scaffold00030.102 evm_27.TU.AmTr_v1.0_scaffold00002.275 evm_27.TU.AmTr_v1.0_scaffold00167.5
evm_27.TU.AmTr_v1.0_scaffold03448.1 evm_27.TU.AmTr_v1.0_scaffold00023.189 evm_27.TU.AmTr_v1.0_scaffold00146.65 evm_27.TU.AmTr_v1.0_scaffold00148.28 evm_27.TU.AmTr_v1.0_scaffold00024.274 evm_27.TU.AmTr_v1.0_scaffold00153.14 evm_27.TU.AmTr_v1.0_scaffold00078.204 evm_27.TU.AmTr_v1.0_scaffold00027.25 evm_27.TU.AmTr_v1.0_scaffold00199.9 evm_27.TU.AmTr_v1.0_scaffold00157.38 evm_27.TU.AmTr_v1.0_scaffold00001.493 evm_27.TU.AmTr_v1.0_scaffold00125.4 evm_27.TU.AmTr_v1.0_scaffold00005.214 evm_27.TU.AmTr_v1.0_scaffold00066.114 evm_27.TU.AmTr_v1.0_scaffold00001.301 evm_27.TU.AmTr_v1.0_scaffold00022.278 evm_27.TU.AmTr_v1.0_scaffold00133.12 evm_27.TU.AmTr_v1.0_scaffold00166.40 evm_27.TU.AmTr_v1.0_scaffold00083.40 evm_27.TU.AmTr_v1.0_scaffold00090.2 evm_27.TU.AmTr_v1.0_scaffold00065.89 evm_27.TU.AmTr_v1.0_scaffold00016.226 evm_27.TU.AmTr_v1.0_scaffold00006.16 evm_27.TU.AmTr_v1.0_scaffold00151.25 evm_27.TU.AmTr_v1.0_scaffold00054.42
evm_27.TU.AmTr_v1.0_scaffold00002.253 evm_27.TU.AmTr_v1.0_scaffold00023.51 evm_27.TU.AmTr_v1.0_scaffold00077.226 evm_27.TU.AmTr_v1.0_scaffold00108.22 evm_27.TU.AmTr_v1.0_scaffold00479.2 evm_27.TU.AmTr_v1.0_scaffold00088.35 evm_27.TU.AmTr_v1.0_scaffold00089.11 evm_27.TU.AmTr_v1.0_scaffold00036.194 evm_27.TU.AmTr_v1.0_scaffold00066.71 evm_27.TU.AmTr_v1.0_scaffold00057.180 evm_27.TU.AmTr_v1.0_scaffold00023.152 evm_27.TU.AmTr_v1.0_scaffold00037.71 evm_27.TU.AmTr_v1.0_scaffold00028.135 evm_27.TU.AmTr_v1.0_scaffold00025.252 evm_27.TU.AmTr_v1.0_scaffold00023.87 evm_27.TU.AmTr_v1.0_scaffold00002.20 evm_27.TU.AmTr_v1.0_scaffold00002.210 evm_27.TU.AmTr_v1.0_scaffold00038.159 evm_27.TU.AmTr_v1.0_scaffold00141.22 evm_27.TU.AmTr_v1.0_scaffold00056.132 evm_27.TU.AmTr_v1.0_scaffold00085.55 evm_27.TU.AmTr_v1.0_scaffold00107.33 evm_27.TU.AmTr_v1.0_scaffold00008.42 evm_27.TU.AmTr_v1.0_scaffold00022.340 evm_27.TU.AmTr_v1.0_scaffold00012.277
evm_27.TU.AmTr_v1.0_scaffold00026.100 evm_27.TU.AmTr_v1.0_scaffold00024.147 evm_27.TU.AmTr_v1.0_scaffold00238.2 evm_27.TU.AmTr_v1.0_scaffold00018.158 evm_27.TU.AmTr_v1.0_scaffold00076.4 evm_27.TU.AmTr_v1.0_scaffold00019.439 evm_27.TU.AmTr_v1.0_scaffold00184.20 evm_27.TU.AmTr_v1.0_scaffold00008.67 evm_27.TU.AmTr_v1.0_scaffold00106.34 evm_27.TU.AmTr_v1.0_scaffold00010.151 evm_27.TU.AmTr_v1.0_scaffold00138.17 evm_27.TU.AmTr_v1.0_scaffold00001.188 evm_27.TU.AmTr_v1.0_scaffold00022.253 evm_27.TU.AmTr_v1.0_scaffold00021.156 evm_27.TU.AmTr_v1.0_scaffold00019.145 evm_27.TU.AmTr_v1.0_scaffold00033.125 evm_27.TU.AmTr_v1.0_scaffold00090.26 evm_27.TU.AmTr_v1.0_scaffold00012.355 evm_27.TU.AmTr_v1.0_scaffold00011.7 evm_27.TU.AmTr_v1.0_scaffold00204.5 evm_27.TU.AmTr_v1.0_scaffold00067.167 evm_27.TU.AmTr_v1.0_scaffold00082.7 evm_27.TU.AmTr_v1.0_scaffold00090.12 evm_27.TU.AmTr_v1.0_scaffold00024.131 evm_27.TU.AmTr_v1.0_scaffold00006.102
evm_27.TU.AmTr_v1.0_scaffold00108.28 evm_27.TU.AmTr_v1.0_scaffold00129.52 evm_27.TU.AmTr_v1.0_scaffold00007.336 evm_27.TU.AmTr_v1.0_scaffold00104.47 evm_27.TU.AmTr_v1.0_scaffold00069.188 evm_27.TU.AmTr_v1.0_scaffold00022.125 evm_27.TU.AmTr_v1.0_scaffold00040.30 evm_27.TU.AmTr_v1.0_scaffold00111.39 evm_27.TU.AmTr_v1.0_scaffold00036.157 evm_27.TU.AmTr_v1.0_scaffold00004.221 evm_27.TU.AmTr_v1.0_scaffold00069.165 evm_27.TU.AmTr_v1.0_scaffold00029.2 evm_27.TU.AmTr_v1.0_scaffold00028.56 evm_27.TU.AmTr_v1.0_scaffold00061.77 evm_27.TU.AmTr_v1.0_scaffold00007.150 evm_27.TU.AmTr_v1.0_scaffold00001.368 evm_27.TU.AmTr_v1.0_scaffold00053.180 evm_27.TU.AmTr_v1.0_scaffold00014.99 evm_27.TU.AmTr_v1.0_scaffold00001.35 evm_27.TU.AmTr_v1.0_scaffold00442.1 evm_27.TU.AmTr_v1.0_scaffold00002.189 evm_27.TU.AmTr_v1.0_scaffold00057.92 evm_27.TU.AmTr_v1.0_scaffold00048.51 evm_27.TU.AmTr_v1.0_scaffold00054.39 evm_27.TU.AmTr_v1.0_scaffold00074.63
evm_27.TU.AmTr_v1.0_scaffold00031.80 evm_27.TU.AmTr_v1.0_scaffold00008.198 evm_27.TU.AmTr_v1.0_scaffold00133.11 evm_27.TU.AmTr_v1.0_scaffold00353.3 evm_27.TU.AmTr_v1.0_scaffold00019.274 evm_27.TU.AmTr_v1.0_scaffold00029.152 evm_27.TU.AmTr_v1.0_scaffold00092.15 evm_27.TU.AmTr_v1.0_scaffold00033.107 evm_27.TU.AmTr_v1.0_scaffold00771.2 evm_27.TU.AmTr_v1.0_scaffold00048.69 evm_27.TU.AmTr_v1.0_scaffold00148.56 evm_27.TU.AmTr_v1.0_scaffold00021.175 evm_27.TU.AmTr_v1.0_scaffold00064.20 evm_27.TU.AmTr_v1.0_scaffold00077.231 evm_27.TU.AmTr_v1.0_scaffold00237.1 evm_27.TU.AmTr_v1.0_scaffold00061.70 evm_27.TU.AmTr_v1.0_scaffold00006.100 evm_27.TU.AmTr_v1.0_scaffold00141.33 evm_27.TU.AmTr_v1.0_scaffold00005.181 evm_27.TU.AmTr_v1.0_scaffold00021.193 evm_27.TU.AmTr_v1.0_scaffold00032.242 evm_27.TU.AmTr_v1.0_scaffold00002.277 evm_27.TU.AmTr_v1.0_scaffold00010.550 evm_27.TU.AmTr_v1.0_scaffold00126.66 evm_27.TU.AmTr_v1.0_scaffold00056.231

Regulon: evm_27.TU.AmTr_v1.0_scaffold00150.32 targets
